Organism: Malus domestica
Source: MapMan bin assignment (PLAZA 5.0)

Galactinol synthase (8):
MD16G1147600, MD11G1070000, MD17G1280400, MD13G1093700, MD09G1288100, MD13G1147700, MD04G1190900, MD16G1095000

Raffinose synthase (3):
MD14G1175300, MD06G1169800, MD17G1030100

Stachyose synthase (2):
MD15G1191000, MD09G1285100

Galactinol-sucrose galactosyltransferase (3):
MD02G1025500, MD03G1040100, MD11G1041500

MapMan bin: Carbohydrate metabolism > oligosaccharide metabolism
Identifier: 3.4
Parent bin: Carbohydrate metabolism
Child terms with annotated genes: Carbohydrate metabolism > oligosaccharide metabolism > galactinol synthase (8); Carbohydrate metabolism > oligosaccharide metabolism > raffinose synthase (3); Carbohydrate metabolism > oligosaccharide metabolism > stachyose synthase (2); Carbohydrate metabolism > oligosaccharide metabolism > galactinol-sucrose galactosyltransferase (3)
